# Amino acid metabolism > biosynthesis > aspartate family > aspartate-derived amino acids > methionine > salvage pathway

Organism: Triticum dicoccoides
Source: MapMan bin assignment (PLAZA 5.0)

Amino acid metabolism > biosynthesis > aspartate family > aspartate-derived amino acids > methionine > salvage pathway > methylthioadenosine nucleosidase (MTN) (4):
LOC119318699 TRIDC3BG070580 TRIDC4AG067580 TRIDC7AG003030

Amino acid metabolism > biosynthesis > aspartate family > aspartate-derived amino acids > methionine > salvage pathway > methylthioribose kinase (MTK) (2):
LOC119366266 TRIDC2AG075890

Amino acid metabolism > biosynthesis > aspartate family > aspartate-derived amino acids > methionine > salvage pathway > methylthioribose-1-phosphate isomerase (MTI) (2):
- LOC119295371 (methylthioribose-1-phosphate isomerase-like)
- TRIDC4AG032460

Amino acid metabolism > biosynthesis > aspartate family > aspartate-derived amino acids > methionine > salvage pathway > trifunctional methylthioribulose-1-phosphate dehydratase/enolase/phosphatase (DEP) (4):
LOC119300312, TRIDC3AG010160, TRIDC3BG013800, TRIDC5BG017190

Amino acid metabolism > biosynthesis > aspartate family > aspartate-derived amino acids > methionine > salvage pathway > acireductone dioxygenase (ARD) (7):
- TRIDC4AG003810
- TRIDC4AG022470
- TRIDC2AG059160
- TRIDC1AG055310
- TRIDC6AG031990
- TRIDC1BG063400
- TRIDC4BG047970

Identifier: 4.1.2.2.6.4
Parent bin: Amino acid metabolism > biosynthesis > aspartate family > aspartate-derived amino acids > methionine
Child terms with annotated genes: Amino acid metabolism > biosynthesis > aspartate family > aspartate-derived amino acids > methionine > salvage pathway > methylthioadenosine nucleosidase (MTN) (4); Amino acid metabolism > biosynthesis > aspartate family > aspartate-derived amino acids > methionine > salvage pathway > methylthioribose kinase (MTK) (2); Amino acid metabolism > biosynthesis > aspartate family > aspartate-derived amino acids > methionine > salvage pathway > methylthioribose-1-phosphate isomerase (MTI) (2); Amino acid metabolism > biosynthesis > aspartate family > aspartate-derived amino acids > methionine > salvage pathway > trifunctional methylthioribulose-1-phosphate dehydratase/enolase/phosphatase (DEP) (4); Amino acid metabolism > biosynthesis > aspartate family > aspartate-derived amino acids > methionine > salvage pathway > acireductone dioxygenase (ARD) (7)
